Protein glycosylation in Naegleria gruberi

Class: Protein modification. Proteins placed by automatic annotation (unreviewed entries).

Member: alpha-1,3-mannosyl-glycoprotein 2-beta-N-acetylglucosaminyltransferase (EC 2.4.1.101). Genes: NAEGRDRAFT_28878 (D2UY42), NAEGRDRAFT_50501 (D2VLC2), NAEGRDRAFT_54391 (D2W3C2)
  N(4)-(alpha-D-Man-(1->3)-[alpha-D-Man-(1->3)-[alpha-D-Man-(1->6)]-alpha-D-Man-(1->6)]-beta-D-Man-(1->4)-beta-D-GlcNAc-(1->4)-beta-D-GlcNAc)-L-asparaginyl-[protein] (N-glucan mannose isomer 5A1,2) + UDP-N-acetyl-alpha-D-glucosamine = N(4)-{beta-D-GlcNAc-(1->2)-alpha-D-Man-(1->3)-[alpha-D-Man-(1->3)-[alpha-D-Man-(1->6)]-alpha-D-Man-(1->6)]-beta-D-Man-(1->4)-beta-D-GlcNAc-(1->4)-beta-D-GlcNAc}-L-asparaginyl-[protein] + UDP + H(+) [RHEA:11456]
Member: UDP-N-acetylglucosamine--dolichyl-phosphate N-acetylglucosaminephosphotransferase (EC 2.7.8.15). Genes: NAEGRDRAFT_31656 (D2V752)
  a di-trans,poly-cis-dolichyl phosphate + UDP-N-acetyl-alpha-D-glucosamine = an N-acetyl-alpha-D-glucosaminyl-diphospho-di-trans,poly-cis-dolichol + UMP [RHEA:13289]
Member: dolichyl-phosphate beta-D-mannosyltransferase (EC 2.4.1.83). Genes: NAEGRDRAFT_82455 (D2V2D2)
  a di-trans,poly-cis-dolichyl phosphate + GDP-alpha-D-mannose = a di-trans,poly-cis-dolichyl beta-D-mannosyl phosphate + GDP [RHEA:21184]
Member: dolichyl-diphosphooligosaccharide--protein glycotransferase (EC 2.4.99.18). Genes: NAEGRDRAFT_82281 (D2W3Y6)
  a di-trans,poly-cis-dolichyl diphosphooligosaccharide + L-asparaginyl-[protein] = N(4)-(oligosaccharide-(1->4)-N-acetyl-beta-D-glucosaminyl-(1->4)-N-acetyl-beta-D-glucosaminyl)-L-asparaginyl-[protein] + a di-trans,poly-cis-dolichyl diphosphate + H(+) [RHEA:22980]
Member: GDP-Man:Man2GlcNAc2-PP-dolichol alpha-1,6-mannosyltransferase (EC 2.4.1.257); GDP-Man:Man1GlcNAc2-PP-dolichol alpha-1,3-mannosyltransferase (EC 2.4.1.132). Genes: NAEGRDRAFT_32499 (D2VAV7)
  an alpha-D-Man-(1->3)-beta-D-Man-(1->4)-beta-D-GlcNAc-(1->4)-alpha-D-GlcNAc-diphospho-di-trans,poly-cis-dolichol + GDP-alpha-D-mannose = an alpha-D-Man-(1->3)-[alpha-D-Man-(1->6)]-beta-D-Man-(1->4)-beta-D-GlcNAc-(1->4)-alpha-D-GlcNAc-diphospho-di-trans,poly-cis-dolichol + GDP + H(+) [RHEA:29519]
  a beta-D-Man-(1->4)-beta-D-GlcNAc-(1->4)-alpha-D-GlcNAc-diphospho-di-trans,poly-cis-dolichol + GDP-alpha-D-mannose = an alpha-D-Man-(1->3)-beta-D-Man-(1->4)-beta-D-GlcNAc-(1->4)-alpha-D-GlcNAc-diphospho-di-trans,poly-cis-dolichol + GDP + H(+) [RHEA:29515]
Member: GDP-Man:Man3GlcNAc2-PP-dolichol alpha-1,2-mannosyltransferase (EC 2.4.1.131). Genes: NAEGRDRAFT_35674 (D2V5R3)
  an alpha-D-Man-(1->3)-[alpha-D-Man-(1->6)]-beta-D-Man-(1->4)-beta-D-GlcNAc-(1->4)-alpha-D-GlcNAc-diphospho-di-trans,poly-cis-dolichol + 2 GDP-alpha-D-mannose = an alpha-D-Man-(1->2)-alpha-D-Man-(1->2)-alpha-D-Man-(1->3)-[alpha-D-Man-(1->6)]-beta-D-Man-(1->4)-beta-D-GlcNAc-(1->4)-alpha-D-GlcNAc-diphospho-di-trans,poly-cis-dolichol + 2 GDP + 2 H(+) [RHEA:29523]
Member: dolichyl-P-Man:Man7GlcNAc2-PP-dolichol alpha-1,6-mannosyltransferase (EC 2.4.1.260). Genes: NAEGRDRAFT_29294 (D2UXQ7)
  an alpha-D-Man-(1->2)-alpha-D-Man-(1->2)-alpha-D-Man-(1->3)-[alpha-D-Man-(1->2)-alpha-D-Man-(1->3)-alpha-D-Man-(1->6)]-beta-D-Man-(1->4)-beta-D-GlcNAc-(1->4)-alpha-D-GlcNAc-diphospho-di-trans,poly-cis-dolichol + a di-trans,poly-cis-dolichyl beta-D-mannosyl phosphate = an alpha-D-Man-(1->2)-alpha-D-Man-(1->2)-alpha-D-Man-(1->3)-[alpha-D-Man-(1->2)-alpha-D-Man-(1->3)-[alpha-D-Man-(1->6)]-alpha-D-Man-(1->6)]-beta-D-Man-(1->4)-beta-D-GlcNAc-(1->4)-alpha-D-GlcNAc-diphospho-di-trans,poly-cis-dolichol + a di-trans,poly-cis-dolichyl phosphate + H(+) [RHEA:29535]
Other members. Genes: NAEGRDRAFT_77773 (D2UY96), NAEGRDRAFT_61972 (D2UZK5), NAEGRDRAFT_29661 (D2UZR6), NAEGRDRAFT_77984 (D2UZX5), NAEGRDRAFT_78171 (D2V1R6), NAEGRDRAFT_78192 (D2V1Y5), NAEGRDRAFT_78329 (D2V2S5), NAEGRDRAFT_63127 (D2V2V1), NAEGRDRAFT_46450 (D2V3R3), NAEGRDRAFT_57357 (D2V772), NAEGRDRAFT_79082 (D2V9K3), NAEGRDRAFT_67330 (D2VEM7), NAEGRDRAFT_79719 (D2VF89), NAEGRDRAFT_58235 (D2VHJ7), NAEGRDRAFT_68858 (D2VJ01), NAEGRDRAFT_69199 (D2VJX9), NAEGRDRAFT_80524 (D2VMB2), NAEGRDRAFT_70281 (D2VMW2), NAEGRDRAFT_70375 (D2VN54), NAEGRDRAFT_71561 (D2VRE9), NAEGRDRAFT_53116 (D2VXV3), NAEGRDRAFT_74045 (D2VYA1), NAEGRDRAFT_74046 (D2VYA2), NAEGRDRAFT_74047 (D2VYA3), NAEGRDRAFT_74048 (D2VYA4), NAEGRDRAFT_74059 (D2VYB5), NAEGRDRAFT_59580 (D2VYB7), NAEGRDRAFT_74181 (D2VYN3), NAEGRDRAFT_81733 (D2VYP5), NAEGRDRAFT_54262 (D2W2S8)
